Organism: Canis lupus familiaris

Receptors in cell-cell communication lists:
TLR4: listed by ConnectomeDB2025; inferred from the human pair; PMID 26272519

Ligand: NAMPT